Reactions with no subsystem in Yarrowia lipolytica CLIB122 (part 2 of 3)
Subsystem of iYali4 (Yarrowia_lipolytica_W29-GEM), a genome-scale metabolic model of Yarrowia lipolytica CLIB122. It holds 749 reactions and 181 genes.

- pentaprenyl diphosphate [cytoplasm] <-> pentaprenyl diphosphate [mitochondrion]. pentaprenyl diphosphate transport, no gene assigned.
- phenethyl acetate [cytoplasm] -> phenethyl acetate [extracellular]. phenethyl acetate transport, no gene assigned.
- H+ [extracellular] + phosphate [extracellular] <-> H+ [cytoplasm] + phosphate [cytoplasm]. phosphate transport, encoded by YALI0A15125g or YALI0A21307g or YALI0E23859g or YALI0E31064g.
- H+ [cytoplasm] + phosphate [cytoplasm] -> H+ [mitochondrion] + phosphate [mitochondrion]. phosphate transport, encoded by YALI0C05753g or YALI0F14223g.
- H+ [extracellular] + potassium [extracellular] <-> H+ [cytoplasm] + potassium [cytoplasm]. potassium transport, encoded by YALI0B17864g.
- H+ [cytoplasm] + putrescine [extracellular] <-> H+ [extracellular] + putrescine [cytoplasm]. putrescine transport, encoded by YALI0A15576g or YALI0F07062g.
- H+ [vacuole] + putrescine [cytoplasm] <-> H+ [cytoplasm] + putrescine [vacuole]. putrescine transport, encoded by YALI0A15576g or YALI0F07062g.
- H+ [extracellular] + pyridoxine [extracellular] <-> H+ [cytoplasm] + pyridoxine [cytoplasm]. pyridoxine symport, encoded by YALI0D07392g.
- H+ [extracellular] + S-adenosyl-L-methionine [extracellular] -> H+ [cytoplasm] + S-adenosyl-L-methionine [cytoplasm]. S-adenosyl-L-methionine transport, encoded by YALI0B16522g or YALI0B19492g or YALI0B19800g or YALI0C09889g or YALI0C17237g or YALI0E10219g or YALI0F19866g.
- 2-(3-amino-3-carboxypropyl)-L-histidine + S-adenosyl-L-methionine -> 2-[3-carboxy-3-(methylammonio)propyl]-L-histidine + H+ + S-adenosyl-L-homocysteine in the cytoplasm. diphthine synthase, encoded by YALI0F17138g.
- nicotinamide + S-adenosyl-L-methionine -> 1-methylnicotinamide + S-adenosyl-L-homocysteine in the cytoplasm. nicotinamide N-methyltransferase, encoded by YALI0A09636g.
- S-adenosyl-L-methionine [cytoplasm] <-> S-adenosyl-L-methionine [mitochondrion]. S-adenosyl-L-methionine transport, encoded by YALI0C19195g.
- S-adenosyl-L-methionine [cytoplasm] <-> S-adenosyl-L-methionine [endoplasmic reticulum membrane]. S-adenosyl-L-methionine transport, cytoplasm-ER membrane, no gene assigned.
- H+ [extracellular] + S-methyl-L-methionine [extracellular] -> H+ [cytoplasm] + S-methyl-L-methionine [cytoplasm]. S-methylmethionine permease, encoded by YALI0B16522g or YALI0B19800g or YALI0C09889g.
- H+ [extracellular] + sodium [cytoplasm] <-> H+ [cytoplasm] + sodium [extracellular]. sodium proton antiporter, encoded by YALI0C00759g or YALI0E02156g.
- H+ [cytoplasm] + spermidine [extracellular] <-> H+ [extracellular] + spermidine [cytoplasm]. spermidine transport, encoded by YALI0A15576g or YALI0B04202g or YALI0B16522g or YALI0B19492g or YALI0B19800g or YALI0C07678g or YALI0C09889g or YALI0C15807g or YALI0C17237g or YALI0E10219g or YALI0F07062g or YALI0F19866g.
- H2O [cytoplasm] + spermidine [cytoplasm] + ubiquinone-6 [mitochondrion] -> 4-aminobutanal [cytoplasm] + trimethylenediamine [cytoplasm] + ubiquinol-6 [mitochondrion]. deoxyhypusine synthase, cytosolic/mitochondrial, encoded by YALI0B00726g.
- 4-aminobutanal [cytoplasm] <-> 4-aminobutanal [mitochondrion]. 4-aminobutanal transport, no gene assigned.
- H+ [vacuole] + spermidine [cytoplasm] <-> H+ [cytoplasm] + spermidine [vacuole]. spermidine transport, encoded by YALI0A15576g or YALI0F07062g.
- H+ [cytoplasm] + spermine [extracellular] <-> H+ [extracellular] + spermine [cytoplasm]. spermine transport, encoded by YALI0A15576g or YALI0B21142g or YALI0F07062g.
- H2O + oxygen + spermine -> 3-aminopropanal + hydrogen peroxide + spermidine in the cytoplasm. poylamine oxidase, encoded by YALI0B23430g.
- H+ [vacuole] + spermine [cytoplasm] <-> H+ [cytoplasm] + spermine [vacuole]. spermine transport, encoded by YALI0A15576g or YALI0B21142g or YALI0F07062g.
- sulphate [extracellular] -> sulphate [cytoplasm]. sulfate uniport, encoded by YALI0B17930g.
- taurine [cytoplasm] <-> taurine [extracellular]. taurine transport, no gene assigned.
- TDP [cytoplasm] -> TDP [mitochondrion]. thiamine diphosphate transport, encoded by YALI0F20262g.
- UDP-D-galactose [cytoplasm] -> UDP-D-galactose [Golgi]. UDPgalactose transport, encoded by YALI0E22957g.
- H+ [extracellular] + uracil [extracellular] -> H+ [cytoplasm] + uracil [cytoplasm]. uracil transport, encoded by YALI0D05621g.
- ribose-5-phosphate + uracil <-> H2O + pseudouridine 5'-phosphate in the cytoplasm. yUMP synthetase, encoded by YALI0C12749g or YALI0D25234g or YALI0F18216g.
- 2 H+ [extracellular] + urea [extracellular] <-> 2 H+ [cytoplasm] + urea [cytoplasm]. urea transport, encoded by YALI0B04202g or YALI0C15807g.
- H+ [extracellular] + uridine [extracellular] -> H+ [cytoplasm] + uridine [cytoplasm]. uridine transport, encoded by YALI0D05621g.
- FMN [mitochondrion] + H+ [cytoplasm] + UMP [mitochondrion] + UTP [cytoplasm] -> FMN [cytoplasm] + H+ [mitochondrion] + UMP [cytoplasm] + UTP [mitochondrion]. UTP transport, encoded by YALI0F05500g.
- H2O + UMP -> phosphate + uridine in the cytoplasm. 5'-nucleotidase (UMP), encoded by YALI0F26785g.
- UMP [cytoplasm] <-> UMP [nucleus]. UMP transport, no gene assigned.
- 2 H+ [cytoplasm] + UMP [mitochondrion] + UTP [cytoplasm] -> 2 H+ [mitochondrion] + UMP [cytoplasm] + UTP [mitochondrion]. UTP/UMP antiport, encoded by YALI0F05500g.
- H2O [extracellular] <-> H2O [cytoplasm]. water diffusion, encoded by YALI0F01210g.
- (1-3)-beta-D-glucan [cell envelope] <-> (1-3)-beta-D-glucan [cytoplasm]. (1-3)-beta-D-glucan transport, no gene assigned.
- 7-phospho-2-dehydro-3-deoxy-D-arabino-heptonic acid [cytoplasm] <-> 7-phospho-2-dehydro-3-deoxy-D-arabino-heptonic acid [mitochondrion]. 2-dehydro-3-deoxy-D-arabino-heptonate7-phohsphate transport, no gene assigned.
- 2-dehydropantoate [cytoplasm] <-> 2-dehydropantoate [mitochondrion]. 2-dehydropantoate transport, no gene assigned.
- 2-isopropylmalate [cytoplasm] <-> 2-isopropylmalate [extracellular]. 2-isopropylmalate transport, no gene assigned.
- 2-isopropylmalate [cytoplasm] <-> 2-isopropylmalate [mitochondrion]. 2-isopropylmalate transport, no gene assigned.
- 2-methylbutanol [cytoplasm] <-> 2-methylbutanol [extracellular]. 2-methyl-1-butanol transport, no gene assigned.
- 2-methylbutanol [cytoplasm] <-> 2-methylbutanol [mitochondrion]. 2-methyl-1-butanol transport, no gene assigned.
- 2-methylbutanal [cytoplasm] <-> 2-methylbutanal [extracellular]. 2-methylbutanal transport, no gene assigned.
- 2-methylbutanal [cytoplasm] <-> 2-methylbutanal [mitochondrion]. 2-methylbutanal transport, no gene assigned.
- isobutyraldehyde [cytoplasm] <-> isobutyraldehyde [extracellular]. 2-methylpropanal transport, no gene assigned.
- isobutyraldehyde [cytoplasm] <-> isobutyraldehyde [mitochondrion]. 2-methylpropanal transport, no gene assigned.
- 2-oxobutanoate [cytoplasm] <-> 2-oxobutanoate [mitochondrion]. 2-oxobutanoate transporter, no gene assigned.
- 2-phenylethanol [extracellular] <-> 2-phenylethanol [cytoplasm]. 2-phenylethanol transport, no gene assigned.
- 2-phenylethanol [mitochondrion] <-> 2-phenylethanol [cytoplasm]. 2-phenylethanol transport, no gene assigned.
- (2S)-2-isopropyl-3-oxosuccinate [cytoplasm] <-> (2S)-2-isopropyl-3-oxosuccinate [mitochondrion]. 3-carboxy-4-methyl-2-oxopentanoate transport, no gene assigned.
- (S)-3-methyl-2-oxopentanoate [cytoplasm] <-> (S)-3-methyl-2-oxopentanoate [mitochondrion]. 3-methyl-2-oxopentanoate transport, no gene assigned.
- 3-methylbutanal [cytoplasm] <-> 3-methylbutanal [extracellular]. 3-methylbutanal transport, no gene assigned.
- 3-methylbutanal [cytoplasm] <-> 3-methylbutanal [mitochondrion]. 3-methylbutanal transport, no gene assigned.
- 3-hexaprenyl-4-hydroxybenzoic acid [cytoplasm] <-> 3-hexaprenyl-4-hydroxybenzoic acid [mitochondrion]. 3-octaprenyl-4-hydroxybenzoate transport, no gene assigned.
- 4-hydroxy-2-oxoglutarate [cytoplasm] <-> 4-hydroxy-2-oxoglutarate [mitochondrion]. 4-hydroxy-2-oxoglutarate transport, no gene assigned.
- 4-hydroxy-2-oxoglutarate [cytoplasm] <-> 4-hydroxy-2-oxoglutarate [peroxisome]. 4-hydroxy-2-oxoglutarate transport, no gene assigned.
- 4-hydroxybenzoate [cytoplasm] <-> 4-hydroxybenzoate [mitochondrion]. 4-hydroxybenzoate transport, no gene assigned.
- 7,8-diaminononanoate [extracellular] <-> 7,8-diaminononanoate [cytoplasm]. 7,8-diaminononanoate transport, no gene assigned.
- acetaldehyde [mitochondrion] <-> acetaldehyde [cytoplasm]. acetaldehyde transport, no gene assigned.
- acetaldehyde [extracellular] <-> acetaldehyde [cytoplasm]. acetaldehyde transport, no gene assigned.
- acetyl-CoA [cytoplasm] <-> acetyl-CoA [nucleus]. acetyl-CoA transport, no gene assigned.
- O-acetylcarnitine [peroxisome] -> O-acetylcarnitine [cytoplasm]. acetylcarnitine transport, no gene assigned.
- adenine [cytoplasm] <-> adenine [mitochondrion]. adenine transport, no gene assigned.
- adenosine 3',5'-bismonophosphate [cytoplasm] <-> adenosine 3',5'-bismonophosphate [mitochondrion]. adenosine 3',5'-bisphosphate transport, no gene assigned.
- ADP [cytoplasm] <-> ADP [nucleus]. ADP transport, no gene assigned.
- ADP [cytoplasm] <-> ADP [endoplasmic reticulum]. ADP transport, no gene assigned.
- AMP [nucleus] <-> AMP [cytoplasm]. AMP transport, no gene assigned.
- ATP [cytoplasm] <-> ATP [nucleus]. ATP diffusion, no gene assigned.
- ATP [cytoplasm] <-> ATP [endoplasmic reticulum]. ATP transport, no gene assigned.
- CO2 + H2O <-> bicarbonate + H+ in the mitochondrion. bicarbonate formation, no gene assigned.
- acetyl-CoA + ATP + bicarbonate -> ADP + H+ + malonyl-CoA + phosphate in the mitochondrion. acetyl-Coa carboxylase, encoded by YALI0C11407g.
- CO2 + H2O <-> bicarbonate + H+ in the nucleus. bicarbonate formation, no gene assigned.
- bicarbonate [cytoplasm] <-> bicarbonate [nucleus]. bicarbonate transport, no gene assigned.
- CO2 + H2O <-> bicarbonate + H+ in the cytoplasm. bicarbonate formation, no gene assigned.
- CO2 + H2O <-> bicarbonate + H+ in the extracellular. bicarbonate formation, no gene assigned.
- ceramide-1 (C24) [Golgi] <-> ceramide-1 (C24) [endoplasmic reticulum]. ceramide transport, no gene assigned.
- ceramide-1 (C24) + H+ + NADPH + oxygen -> ceramide-2' (C24) + H2O + NADP(+) in the endoplasmic reticulum. ceramide-1 hydroxylase (24C), encoded by YALI0F12749g.
- ceramide-2' (C24) [endoplasmic reticulum] <-> ceramide-2' (C24) [Golgi]. ceramide-2' (sphinganine:n-C24:0OH) transport, no gene assigned.
- ceramide-2 (C24) [Golgi] <-> ceramide-2 (C24) [endoplasmic reticulum]. ceramide transport, no gene assigned.
- ceramide-2 (C24) + H+ + NADPH + oxygen -> ceramide-3 (C24) + H2O + NADP(+) in the endoplasmic reticulum. ceramide-3 synthase (24C), encoded by YALI0F12749g.
- ceramide-3 (C24) + H+ + NADPH + oxygen -> ceramide-4 (C24) + H2O + NADP(+) in the endoplasmic reticulum. ceramide-4 synthase (24C), encoded by YALI0F12749g.
- ceramide-4 (C24) [Golgi] <-> ceramide-4 (C24) [endoplasmic reticulum]. ceramide transport, no gene assigned.
- ceramide-3 (C24) [endoplasmic reticulum] <-> ceramide-3 (C24) [Golgi]. ceramide-3 (Phytosphingosine:n-C24:0OH) transport, no gene assigned.
- ceramide-1 (C26) [Golgi] <-> ceramide-1 (C26) [endoplasmic reticulum]. ceramide transport, no gene assigned.
- ceramide-1 (C26) + H+ + NADPH + oxygen -> ceramide-2' (C26) + H2O + NADP(+) in the endoplasmic reticulum. ceramide-1 hydroxylase (26C), encoded by YALI0F12749g.
- ceramide-2' (C26) [endoplasmic reticulum] <-> ceramide-2' (C26) [Golgi]. ceramide-2' (sphinganine:n-C26:0OH) transport, no gene assigned.
- ceramide-2 (C26) [Golgi] <-> ceramide-2 (C26) [endoplasmic reticulum]. ceramide transport, no gene assigned.
- ceramide-2 (C26) + H+ + NADPH + oxygen -> ceramide-3 (C26) + H2O + NADP(+) in the endoplasmic reticulum. ceramide-3 synthase (26C), encoded by YALI0F12749g.
- ceramide-3 (C26) + H+ + NADPH + oxygen -> ceramide-4 (C26) + H2O + NADP(+) in the endoplasmic reticulum. ceramide-4 synthase (26C), encoded by YALI0F12749g.
- ceramide-4 (C26) [Golgi] <-> ceramide-4 (C26) [endoplasmic reticulum]. ceramide transport, no gene assigned.
- ceramide-3 (C26) [endoplasmic reticulum] <-> ceramide-3 (C26) [Golgi]. ceramide-3 (Phytosphingosine:n-C26:0OH) transport, no gene assigned.
- citrate [extracellular] <-> citrate [cytoplasm]. citrate transport, no gene assigned.
- 2-oxoglutarate [cytoplasm] + citrate [mitochondrion] <-> 2-oxoglutarate [mitochondrion] + citrate [cytoplasm]. AKG transporter, mitochonrial, encoded by YALI0B10736g.
- 2-oxoadipic acid [mitochondrion] + 2-oxoglutarate [cytoplasm] <-> 2-oxoadipic acid [cytoplasm] + 2-oxoglutarate [mitochondrion]. 2-oxoadipate and 2-oxoglutarate transport, encoded by YALI0D02629g.
- (S)-malate [cytoplasm] + 2-oxoglutarate [mitochondrion] -> (S)-malate [mitochondrion] + 2-oxoglutarate [cytoplasm]. oxoglutarate/malate exchange, encoded by YALI0D02629g.
- (S)-malate [mitochondrion] + citrate [cytoplasm] <-> (S)-malate [cytoplasm] + citrate [mitochondrion]. citrate transport, encoded by YALI0F26323g.
- (S)-malate [cytoplasm] + phosphate [mitochondrion] -> (S)-malate [mitochondrion] + phosphate [cytoplasm]. malate transport, encoded by YALI0B03344g.
- (S)-malate [extracellular] + 2-oxoglutarate [cytoplasm] <-> (S)-malate [cytoplasm] + 2-oxoglutarate [extracellular]. alpha-ketoglutarate/malate transporter, no gene assigned.
- (S)-malate [extracellular] <-> (S)-malate [cytoplasm]. L-malate transport, no gene assigned.
- (S)-malate [peroxisome] + oxaloacetate [cytoplasm] <-> (S)-malate [cytoplasm] + oxaloacetate [peroxisome]. malate/oxaloacetate shuttle, no gene assigned.
- 2-oxoglutarate [extracellular] <-> 2-oxoglutarate [cytoplasm]. 2-oxoglutarate transport, no gene assigned.
- 2-oxoglutarate + oxygen + taurine -> aminoacetaldehyde + CO2 + H+ + succinate + sulphite in the cytoplasm. taurine dioxygenase, encoded by YALI0F22825g.
- phosphate [mitochondrion] + succinate [cytoplasm] -> phosphate [cytoplasm] + succinate [mitochondrion]. succinate transport, encoded by YALI0B03344g.
- fumarate [mitochondrion] + succinate [cytoplasm] -> fumarate [cytoplasm] + succinate [mitochondrion]. succinate-fumarate transport, encoded by YALI0E34672g.
- fumarate [extracellular] <-> fumarate [cytoplasm]. formate transport, no gene assigned.
- succinate [extracellular] <-> succinate [cytoplasm]. succinate transport, no gene assigned.
- sulphite [cytoplasm] -> sulphite [extracellular]. sulfite transport, encoded by YALI0E24167g.
- 2-oxoglutarate [cytoplasm] <-> 2-oxoglutarate [nucleus]. 2-oxoglutarate transport, no gene assigned.
- 2-oxoglutarate [cytoplasm] <-> 2-oxoglutarate [peroxisome]. AKG transporter, peroxisome, no gene assigned.
- citrate [cytoplasm] + phosphoenolpyruvate [mitochondrion] <-> citrate [mitochondrion] + phosphoenolpyruvate [cytoplasm]. citrate transport, encoded by YALI0F26323g.
- citrate [cytoplasm] + isocitrate [mitochondrion] <-> citrate [mitochondrion] + isocitrate [cytoplasm]. citrate transport, encoded by YALI0F26323g.
- CO2 [cytoplasm] <-> CO2 [endoplasmic reticulum]. CO2 transport, no gene assigned.
- CO2 [nucleus] <-> CO2 [cytoplasm]. CO2 transport, no gene assigned.
- CO2 [cytoplasm] <-> CO2 [peroxisome]. CO2 transport, no gene assigned.
- CO2 [cytoplasm] <-> CO2 [mitochondrion]. CO2 transport, no gene assigned.
- CO2 [cytoplasm] <-> CO2 [extracellular]. CO2 transport, no gene assigned.
- CoA [cytoplasm] <-> CoA [endoplasmic reticulum]. coenzyme A transport, no gene assigned.
- CoA [cytoplasm] <-> CoA [nucleus]. coenzyme A transport, no gene assigned.
- CoA [peroxisome] <-> CoA [cytoplasm]. coenzyme A transport, no gene assigned.
- complex sphingolipid [Golgi] <-> complex sphingolipid [cytoplasm]. complex sphingolipid transport, no gene assigned.
- ATP + CMP -> ADP + CDP in the cytoplasm. cytidylate kinase (CMP), encoded by YALI0F09339g.
- CDP [cytoplasm] <-> CDP [nucleus]. CDP transport, no gene assigned.
- CDP [cytoplasm] <-> CDP [endoplasmic reticulum membrane]. CDP transport, cytoplasm-ER membrane, no gene assigned.
- ATP + dCMP <-> ADP + dCDP in the cytoplasm. cytidylate kinase (dCMP), encoded by YALI0F09339g.
- dCDP [cytoplasm] <-> dCDP [nucleus]. dCDP transport, no gene assigned.
- D-arabinose [extracellular] <-> D-arabinose [cytoplasm]. D-arabinose transport, no gene assigned.
- D-arabinose + NAD -> D-arabinono-1,4-lactone + H+ + NADH in the cytoplasm. D-arabinose 1-dehydrogenase (NAD), encoded by YALI0F30811g.
- D-erythrose 4-phosphate [cytoplasm] <-> D-erythrose 4-phosphate [mitochondrion]. D-erythrose 4-phosphate transport, no gene assigned.
- D-glucitol [extracellular] <-> D-glucitol [cytoplasm]. D-sorbitol transport, no gene assigned.
- D-xylose [extracellular] <-> D-xylose [cytoplasm]. D-xylose transport, no gene assigned.
- D-xylose + H+ + NADPH -> NADP(+) + xylitol in the cytoplasm. xylose reductase, encoded by YALI0D07634g.
- xylitol [extracellular] <-> xylitol [cytoplasm]. xylitol transport, no gene assigned.
- deamido-NAD(+) [cytoplasm] <-> deamido-NAD(+) [nucleus]. deamino-NAD+ diffusion, no gene assigned.
- 2'-deoxyadenosine [extracellular] -> 2'-deoxyadenosine [cytoplasm]. deoxyadenosine transport, no gene assigned.
- deoxycytidine [extracellular] -> deoxycytidine [cytoplasm]. deoxycytidine transport, no gene assigned.
- 2'-deoxyguanosine [extracellular] -> 2'-deoxyguanosine [cytoplasm]. deoxyguanosine transport, no gene assigned.
- 2'-deoxyinosine [extracellular] -> 2'-deoxyinosine [cytoplasm]. deoxyinosine transport, no gene assigned.
- 2'-deoxyuridine [extracellular] -> 2'-deoxyuridine [cytoplasm]. deoxyuridine transport, no gene assigned.
- dGDP [cytoplasm] <-> dGDP [nucleus]. dGDP transport, no gene assigned.
- dihydrofolic acid [cytoplasm] <-> dihydrofolic acid [mitochondrion]. dihydrofolate transport, no gene assigned.
- 7,8-dihydropteroate [cytoplasm] <-> 7,8-dihydropteroate [mitochondrion]. dihydropteroate transport, no gene assigned.
- dihydroxyacetone phosphate [mitochondrion] <-> dihydroxyacetone phosphate [cytoplasm]. dihydroxyacetone phosphate transport, no gene assigned.
- dihydroxyacetone phosphate [cytoplasm] <-> dihydroxyacetone phosphate [endoplasmic reticulum membrane]. dihydroxyacetone phosphate transport, cytoplasm-ER membrane, no gene assigned.
- dihydroxyacetone phosphate [cytoplasm] <-> dihydroxyacetone phosphate [lipid particle]. dihydroxyacetone phosphate transport, cytoplasm-lipid particle, no gene assigned.
- diphosphate [cytoplasm] <-> diphosphate [peroxisome]. diphosphate transport, no gene assigned.
- dolichyl phosphate [cytoplasm] <-> dolichyl phosphate [endoplasmic reticulum]. dolichol phosphate transport, no gene assigned.
- dUDP [cytoplasm] <-> dUDP [nucleus]. dUDP diffusion, no gene assigned.
- dUMP [cytoplasm] <-> dUMP [nucleus]. dUMP transport, no gene assigned.
- ergosterol [endoplasmic reticulum] <-> ergosterol [cytoplasm]. ergosterol transport, no gene assigned.
- ergosterol + UDP-D-glucose -> ergosterol 3-beta-D-glucoside + H+ + UDP in the cytoplasm. UDP-glucose:ergosterol glucosyltransferase, encoded by YALI0D18403g.
- ergosterol [cytoplasm] <-> ergosterol [lipid particle]. ergosterol transport, no gene assigned.
- ergosterol [cytoplasm] <-> ergosterol [cell envelope]. ergosterol transport, no gene assigned.
- ergosterol [cytoplasm] <-> ergosterol [endoplasmic reticulum membrane]. ergosterol transport, cytoplasm-ER membrane, no gene assigned.
- ergosterol [endoplasmic reticulum] <-> ergosterol [endoplasmic reticulum membrane]. ergosterol transport, ER-ER membrane, no gene assigned.
- farnesyl diphosphate [cytoplasm] <-> farnesyl diphosphate [mitochondrion]. farnesyl diphosphate transport, no gene assigned.
- myristate [extracellular] <-> myristate [cytoplasm]. myristate (n-C14:0) transport, no gene assigned.
- myristate [cytoplasm] <-> myristate [peroxisome]. fatty acid transport, no gene assigned.
- myristate [cytoplasm] <-> myristate [endoplasmic reticulum membrane]. myristate transport, cytoplasm-ER membrane, no gene assigned.
- myristate [endoplasmic reticulum membrane] <-> myristate [lipid particle]. myristate transport, ER membrane-lipid particle, no gene assigned.
- formate [mitochondrion] -> formate [cytoplasm]. formate transport, no gene assigned.
- formate [extracellular] <-> formate [cytoplasm]. formate transport, no gene assigned.
- GDP [Golgi] <-> GDP [cytoplasm]. GDP transport, no gene assigned.
- GDP [cytoplasm] <-> GDP [nucleus]. GDP transport, no gene assigned.
- D-glucose [cytoplasm] <-> D-glucose [vacuole]. glucose transport, vacuolar, no gene assigned.
- glycolaldehyde [extracellular] <-> glycolaldehyde [cytoplasm]. glycoaldehyde transport, no gene assigned.
- glycolaldehyde [cytoplasm] <-> glycolaldehyde [mitochondrion]. glycoaldehyde transport, no gene assigned.
- glyoxylate [cytoplasm] <-> glyoxylate [extracellular]. glyoxylate transport, no gene assigned.
- glyoxylate [cytoplasm] <-> glyoxylate [peroxisome]. glyoxylate transport, no gene assigned.
- guanine [cytoplasm] <-> guanine [mitochondrion]. guanine transport, no gene assigned.
- guanosine [extracellular] -> guanosine [cytoplasm]. guanosine transport, no gene assigned.
- H+ [extracellular] -> H+ [cytoplasm]. H+ diffusion, no gene assigned.
- H+ [cytoplasm] <-> H+ [endoplasmic reticulum]. H+ diffusion, no gene assigned.
- H+ [cytoplasm] <-> H+ [Golgi]. H+ diffusion, no gene assigned.
- H+ [cytoplasm] <-> H+ [lipid particle]. H+ diffusion, no gene assigned.
- H+ [cytoplasm] <-> H+ [nucleus]. H+ diffusion, no gene assigned.
- H+ [cytoplasm] <-> H+ [peroxisome]. H+ diffusion, no gene assigned.
- H+ [cytoplasm] <-> H+ [vacuole]. H+ diffusion, no gene assigned.
- palmitate [extracellular] <-> palmitate [cytoplasm]. hexadecanoate (n-C16:0) transport, no gene assigned.
- palmitate [cytoplasm] <-> palmitate [peroxisome]. fatty acid transport, no gene assigned.
- palmitate [cytoplasm] <-> palmitate [endoplasmic reticulum membrane]. palmitate transport, cytoplasm-ER membrane, no gene assigned.
- palmitate [cytoplasm] <-> palmitate [lipid particle]. hexadecanoate (n-C16:0) transport, cytoplasm-lipid particle, no gene assigned.
- palmitate [cell envelope] <-> palmitate [cytoplasm]. palmitate transport, cell envelope-cytoplasm, no gene assigned.
- palmitate [mitochondrial membrane] <-> palmitate [cytoplasm]. palmitate transport, mitochondrial membrane-cytoplasm, no gene assigned.
- palmitoleate [extracellular] <-> palmitoleate [cytoplasm]. hexadecenoate (n-C16:1) transport, no gene assigned.
- palmitoleate [cytoplasm] <-> palmitoleate [peroxisome]. fatty acid transport, no gene assigned.
- palmitoleate [cytoplasm] <-> palmitoleate [endoplasmic reticulum membrane]. palmitoleate transport, cytoplasm-ER membrane, no gene assigned.
- palmitoleate [cytoplasm] <-> palmitoleate [lipid particle]. hexadecenoate (n-C16:1) transport, cytoplasm-lipid particle, no gene assigned.
- palmitoleate [cell envelope] <-> palmitoleate [cytoplasm]. palmitoleate transport, cell envelope-cytoplasm, no gene assigned.
- hydrogen peroxide [cytoplasm] <-> hydrogen peroxide [nucleus]. hydrogen peroxide transport, no gene assigned.
- 3-hydroxy-3-methylglutaryl-CoA [cytoplasm] <-> 3-hydroxy-3-methylglutaryl-CoA [mitochondrion]. hydroxymethylglutaryl-CoA transport, no gene assigned.
- hypoxanthine [extracellular] <-> hypoxanthine [cytoplasm]. hypoxanthine transport, no gene assigned.
- hypoxanthine + PRPP -> diphosphate + IMP in the cytoplasm. hypoxanthine phosphoribosyltransferase (Hypoxanthine), encoded by YALI0E16753g.
- H2O + IMP -> inosine + phosphate in the cytoplasm. 5'-nucleotidase (IMP), encoded by YALI0E11913g.
- indol-3-ylacetaldehyde [cytoplasm] <-> indol-3-ylacetaldehyde [mitochondrion]. indole-3-acetaldehyde transport, no gene assigned.
- indol-3-ylacetaldehyde [cytoplasm] <-> indol-3-ylacetaldehyde [extracellular]. indole-3-acetaldehyde transport, no gene assigned.
- indole-3-acetate [cytoplasm] <-> indole-3-acetate [mitochondrion]. indole-3-acetate transport, no gene assigned.
- inosine [extracellular] -> inosine [cytoplasm]. inosine transport, no gene assigned.
- inositol-P-ceramide A (C24) [Golgi] <-> inositol-P-ceramide A (C24) [endoplasmic reticulum]. IPC transport, no gene assigned.
- H2O + inositol-P-ceramide A (C24) -> 1D-myo-inositol 1-phosphate + ceramide-1 (C24) in the endoplasmic reticulum. IPS phospholipase C, encoded by YALI0D18458g.
- 1D-myo-inositol 1-phosphate [endoplasmic reticulum] <-> 1D-myo-inositol 1-phosphate [cytoplasm]. 1D-myo-inositol 1-phosphate transport, no gene assigned.
- inositol-P-ceramide B (C24) [Golgi] <-> inositol-P-ceramide B (C24) [endoplasmic reticulum]. IPC transport, no gene assigned.
- H2O + inositol-P-ceramide B (C24) -> 1D-myo-inositol 1-phosphate + ceramide-2 (C24) in the endoplasmic reticulum. IPS phospholipase C, encoded by YALI0D18458g.
- inositol-P-ceramide B' (C24) [Golgi] <-> inositol-P-ceramide B' (C24) [endoplasmic reticulum]. IPC transport, no gene assigned.
- H2O + inositol-P-ceramide B' (C24) -> 1D-myo-inositol 1-phosphate + ceramide-2' (C24) in the endoplasmic reticulum. IPS phospholipase C, encoded by YALI0D18458g.
- inositol-P-ceramide C (C24) [Golgi] <-> inositol-P-ceramide C (C24) [endoplasmic reticulum]. IPC transport, no gene assigned.
- H2O + inositol-P-ceramide C (C24) -> 1D-myo-inositol 1-phosphate + ceramide-3 (C24) in the endoplasmic reticulum. IPS phospholipase C, encoded by YALI0D18458g.
- inositol-P-ceramide D (C24) [Golgi] <-> inositol-P-ceramide D (C24) [endoplasmic reticulum]. IPC transport, no gene assigned.
- H2O + inositol-P-ceramide D (C24) -> 1D-myo-inositol 1-phosphate + ceramide-4 (C24) in the endoplasmic reticulum. IPS phospholipase C, encoded by YALI0D18458g.
- inositol-P-ceramide A (C26) [Golgi] <-> inositol-P-ceramide A (C26) [endoplasmic reticulum]. IPC transport, no gene assigned.
- H2O + inositol-P-ceramide A (C26) -> 1D-myo-inositol 1-phosphate + ceramide-1 (C26) in the endoplasmic reticulum. IPS phospholipase C, encoded by YALI0D18458g.
- inositol-P-ceramide B (C26) [Golgi] <-> inositol-P-ceramide B (C26) [endoplasmic reticulum]. IPC transport, no gene assigned.
- H2O + inositol-P-ceramide B (C26) -> 1D-myo-inositol 1-phosphate + ceramide-2 (C26) in the endoplasmic reticulum. IPS phospholipase C, encoded by YALI0D18458g.
- inositol-P-ceramide B' (C26) [Golgi] <-> inositol-P-ceramide B' (C26) [endoplasmic reticulum]. IPC transport, no gene assigned.
- H2O + inositol-P-ceramide B' (C26) -> 1D-myo-inositol 1-phosphate + ceramide-2' (C26) in the endoplasmic reticulum. IPS phospholipase C, encoded by YALI0D18458g.
- inositol-P-ceramide C (C26) [Golgi] <-> inositol-P-ceramide C (C26) [endoplasmic reticulum]. IPC transport, no gene assigned.
- H2O + inositol-P-ceramide C (C26) -> 1D-myo-inositol 1-phosphate + ceramide-3 (C26) in the endoplasmic reticulum. IPS phospholipase C, encoded by YALI0D18458g.
- inositol-P-ceramide D (C26) [Golgi] <-> inositol-P-ceramide D (C26) [endoplasmic reticulum]. IPC transport, no gene assigned.
- H2O + inositol-P-ceramide D (C26) -> 1D-myo-inositol 1-phosphate + ceramide-4 (C26) in the endoplasmic reticulum. IPS phospholipase C, encoded by YALI0D18458g.
- L-alanine [mitochondrion] -> L-alanine [cytoplasm]. L-alanine transport, no gene assigned.
- L-arabinitol [extracellular] <-> L-arabinitol [cytoplasm]. L-arabinitol transport, no gene assigned.
- L-arabinose [extracellular] <-> L-arabinose [cytoplasm]. L-arabinoase transport, no gene assigned.
- H+ + L-arabinose + NADPH -> L-arabinitol + NADP(+) in the cytoplasm. arabinose reductase, encoded by YALI0D07634g.
- (R)-carnitine [mitochondrion] -> (R)-carnitine [cytoplasm]. L-carnitine transport, no gene assigned.
- erythro-4-hydroxy-L-glutamic acid [cytoplasm] <-> erythro-4-hydroxy-L-glutamic acid [mitochondrion]. L-erythro-4-hydroxyglutamate transport, no gene assigned.
- erythro-4-hydroxy-L-glutamic acid [cytoplasm] <-> erythro-4-hydroxy-L-glutamic acid [peroxisome]. L-erythro-4-hydroxyglutamate transport, no gene assigned.
- L-glutamic 5-semialdehyde <-> 1-pyrroline-5-carboxylate + H+ + H2O in the cytoplasm. L-glutamate 5-semialdehyde dehydratase, no gene assigned.
- L-homoserine [extracellular] <-> L-homoserine [cytoplasm]. L-homoserine transport, no gene assigned.
- L-isoleucine [mitochondrion] -> L-isoleucine [cytoplasm]. L-isoleucine transport, no gene assigned.
- L-glucitol [extracellular] <-> L-glucitol [cytoplasm]. L-sorbitol transport, no gene assigned.
- L-sorbose [extracellular] <-> L-sorbose [cytoplasm]. L-sorbose transport, no gene assigned.
- inositol phosphomannosylinositol phosphoceramide A (C24) [Golgi] <-> inositol phosphomannosylinositol phosphoceramide A (C24) [endoplasmic reticulum]. M(IP)2C transport, no gene assigned.
- H2O + inositol phosphomannosylinositol phosphoceramide A (C24) -> ceramide-1 (C24) + mannose-(1D-myo-inositol 1-phosphate)2 in the endoplasmic reticulum. IPS phospholipase C, encoded by YALI0D18458g.
- inositol phosphomannosylinositol phosphoceramide B (C24) [Golgi] <-> inositol phosphomannosylinositol phosphoceramide B (C24) [endoplasmic reticulum]. M(IP)2C transport, no gene assigned.
- H2O + inositol phosphomannosylinositol phosphoceramide B (C24) -> ceramide-2 (C24) + mannose-(1D-myo-inositol 1-phosphate)2 in the endoplasmic reticulum. IPS phospholipase C, encoded by YALI0D18458g.
- inositol phosphomannosylinositol phosphoceramide B' (C24) [Golgi] <-> inositol phosphomannosylinositol phosphoceramide B' (C24) [endoplasmic reticulum]. M(IP)2C transport, no gene assigned.
- H2O + inositol phosphomannosylinositol phosphoceramide B' (C24) -> ceramide-2' (C24) + mannose-(1D-myo-inositol 1-phosphate)2 in the endoplasmic reticulum. IPS phospholipase C, encoded by YALI0D18458g.
- inositol phosphomannosylinositol phosphoceramide C (C24) [Golgi] <-> inositol phosphomannosylinositol phosphoceramide C (C24) [endoplasmic reticulum]. M(IP)2C transport, no gene assigned.
- H2O + inositol phosphomannosylinositol phosphoceramide C (C24) -> ceramide-3 (C24) + mannose-(1D-myo-inositol 1-phosphate)2 in the endoplasmic reticulum. IPS phospholipase C, encoded by YALI0D18458g.
- inositol phosphomannosylinositol phosphoceramide D (C24) [Golgi] <-> inositol phosphomannosylinositol phosphoceramide D (C24) [endoplasmic reticulum]. M(IP)2C transport, no gene assigned.
- H2O + inositol phosphomannosylinositol phosphoceramide D (C24) -> ceramide-4 (C24) + mannose-(1D-myo-inositol 1-phosphate)2 in the endoplasmic reticulum. IPS phospholipase C, encoded by YALI0D18458g.
- inositol phosphomannosylinositol phosphoceramide A (C26) [Golgi] <-> inositol phosphomannosylinositol phosphoceramide A (C26) [endoplasmic reticulum]. M(IP)2C transport, no gene assigned.
- H2O + inositol phosphomannosylinositol phosphoceramide A (C26) -> ceramide-1 (C26) + mannose-(1D-myo-inositol 1-phosphate)2 in the endoplasmic reticulum. IPS phospholipase C, encoded by YALI0D18458g.
- inositol phosphomannosylinositol phosphoceramide B (C26) [Golgi] <-> inositol phosphomannosylinositol phosphoceramide B (C26) [endoplasmic reticulum]. M(IP)2C transport, no gene assigned.
- H2O + inositol phosphomannosylinositol phosphoceramide B (C26) -> ceramide-2 (C26) + mannose-(1D-myo-inositol 1-phosphate)2 in the endoplasmic reticulum. IPS phospholipase C, encoded by YALI0D18458g.
- inositol phosphomannosylinositol phosphoceramide B' (C26) [Golgi] <-> inositol phosphomannosylinositol phosphoceramide B' (C26) [endoplasmic reticulum]. M(IP)2C transport, no gene assigned.
- H2O + inositol phosphomannosylinositol phosphoceramide B' (C26) -> ceramide-2' (C26) + mannose-(1D-myo-inositol 1-phosphate)2 in the endoplasmic reticulum. IPS phospholipase C, encoded by YALI0D18458g.
- inositol phosphomannosylinositol phosphoceramide C (C26) [Golgi] <-> inositol phosphomannosylinositol phosphoceramide C (C26) [endoplasmic reticulum]. M(IP)2C transport, no gene assigned.
- H2O + inositol phosphomannosylinositol phosphoceramide C (C26) -> ceramide-3 (C26) + mannose-(1D-myo-inositol 1-phosphate)2 in the endoplasmic reticulum. IPS phospholipase C, encoded by YALI0D18458g.
- inositol phosphomannosylinositol phosphoceramide D (C26) [Golgi] <-> inositol phosphomannosylinositol phosphoceramide D (C26) [endoplasmic reticulum]. M(IP)2C transport, no gene assigned.
- H2O + inositol phosphomannosylinositol phosphoceramide D (C26) -> ceramide-4 (C26) + mannose-(1D-myo-inositol 1-phosphate)2 in the endoplasmic reticulum. IPS phospholipase C, encoded by YALI0D18458g.
- mannan [cytoplasm] <-> mannan [endoplasmic reticulum]. mannan transport, no gene assigned.
- L-methionine [mitochondrion] -> L-methionine [cytoplasm]. methionine transport, no gene assigned.
- mannosylinositol phosphorylceramide A (C24) [Golgi] <-> mannosylinositol phosphorylceramide A (C24) [endoplasmic reticulum]. MIPC transport, no gene assigned.
- H2O + mannosylinositol phosphorylceramide A (C24) -> ceramide-1 (C24) + mannose-1D-myo-inositol 1-phosphate in the endoplasmic reticulum. IPS phospholipase C, encoded by YALI0D18458g.
- mannosylinositol phosphorylceramide B (C24) [Golgi] <-> mannosylinositol phosphorylceramide B (C24) [endoplasmic reticulum]. MIPC transport, no gene assigned.
- H2O + mannosylinositol phosphorylceramide B (C24) -> ceramide-2 (C24) + mannose-1D-myo-inositol 1-phosphate in the endoplasmic reticulum. IPS phospholipase C, encoded by YALI0D18458g.
- mannosylinositol phosphorylceramide B' (C24) [Golgi] <-> mannosylinositol phosphorylceramide B' (C24) [endoplasmic reticulum]. MIPC transport, no gene assigned.
- H2O + mannosylinositol phosphorylceramide B' (C24) -> ceramide-2' (C24) + mannose-1D-myo-inositol 1-phosphate in the endoplasmic reticulum. IPS phospholipase C, encoded by YALI0D18458g.
- mannosylinositol phosphorylceramide C (C24) [Golgi] <-> mannosylinositol phosphorylceramide C (C24) [endoplasmic reticulum]. MIPC transport, no gene assigned.
- H2O + mannosylinositol phosphorylceramide C (C24) -> ceramide-3 (C24) + mannose-1D-myo-inositol 1-phosphate in the endoplasmic reticulum. IPS phospholipase C, encoded by YALI0D18458g.
- mannosylinositol phosphorylceramide D (C24) [Golgi] <-> mannosylinositol phosphorylceramide D (C24) [endoplasmic reticulum]. MIPC transport, no gene assigned.
- H2O + mannosylinositol phosphorylceramide D (C24) -> ceramide-4 (C24) + mannose-1D-myo-inositol 1-phosphate in the endoplasmic reticulum. IPS phospholipase C, encoded by YALI0D18458g.
- mannosylinositol phosphorylceramide A (C26) [Golgi] <-> mannosylinositol phosphorylceramide A (C26) [endoplasmic reticulum]. MIPC transport, no gene assigned.
- H2O + mannosylinositol phosphorylceramide A (C26) -> ceramide-1 (C26) + mannose-1D-myo-inositol 1-phosphate in the endoplasmic reticulum. IPS phospholipase C, encoded by YALI0D18458g.
- mannosylinositol phosphorylceramide B (C26) [Golgi] <-> mannosylinositol phosphorylceramide B (C26) [endoplasmic reticulum]. MIPC transport, no gene assigned.
- H2O + mannosylinositol phosphorylceramide B (C26) -> ceramide-2 (C26) + mannose-1D-myo-inositol 1-phosphate in the endoplasmic reticulum. IPS phospholipase C, encoded by YALI0D18458g.
- mannosylinositol phosphorylceramide B' (C26) [Golgi] <-> mannosylinositol phosphorylceramide B' (C26) [endoplasmic reticulum]. MIPC transport, no gene assigned.
- H2O + mannosylinositol phosphorylceramide B' (C26) -> ceramide-2' (C26) + mannose-1D-myo-inositol 1-phosphate in the endoplasmic reticulum. IPS phospholipase C, encoded by YALI0D18458g.